Organism: Lupinus albus
Source: MapMan bin assignment (PLAZA 5.0)

Genes assigned to this bin (3):
- Lalb_Chr10g0107091
- Lalb_Chr18g0053381
- Lalb_Chr15g0081491

MapMan bin: Redox homeostasis > ascorbate-based redox regulation > ascorbate metabolism > L-galactose biosynthesis pathway > GDP-L-galactose phosphorylase (VTC2/5)
Identifier: 10.5.6.1.5
Parent bin: Redox homeostasis > ascorbate-based redox regulation > ascorbate metabolism > L-galactose biosynthesis pathway
